Pathway: Peroxisome - Winmispira thermophila DSM 6192
KEGG pathway sta04146
Organism: Winmispira thermophila DSM 6192 (Prokaryotes > Bacteria > Spirochaetota > Winmispira)
The steps and any description are KEGG's general ones. This genome's genes are matched to them by orthology.
Class: Cellular Processes > Transport and catabolism

## Genes
  STHERM_c03010: AMP-binding enzyme family protein [K01897; EC 6.2.1.3]
  STHERM_c08540: hypothetical protein [K01897; EC 6.2.1.3]
  STHERM_c14120: hypothetical protein [K01897; EC 6.2.1.3]
  STHERM_c18430: isocitrate dehydrogenase [K00031; EC 1.1.1.42]
  STHERM_c14330: superoxide dismutase Mn type [K04564; EC 1.15.1.1]
